A KEGG organism pathway
Organism: Lysobacter auxotrophicus (Prokaryotes > Bacteria > other Gammaproteobacteria > Lysobacter)
The steps and any description are KEGG's general ones. This genome's genes are matched to them by orthology.

## Genes
  secY (LA521A_09680): preprotein translocase subunit SecY [K03076]
  secE (LA521A_09350): preprotein translocase subunit SecE [K03073]
  secG (LA521A_13600): preprotein translocase subunit SecG [K03075]
  secD (LA521A_26400): protein translocase subunit SecD [K03072]
  secF (LA521A_26390): protein translocase subunit SecF [K03074]
  yajC (LA521A_26410): preprotein translocase subunit YajC [K03210]
  yidC (LA521A_37260): membrane protein insertase YidC [K03217]
  secA (LA521A_07540): preprotein translocase subunit SecA [K03070; EC 7.4.2.8]
  secB (LA521A_36760): protein-export chaperone SecB [K03071]
  ffh (LA521A_12520): signal recognition particle protein [K03106; EC 3.6.5.4]
  ftsY (LA521A_26660): signal recognition particle-docking protein FtsY [K03110]
  tatA (LA521A_01500): Sec-independent protein translocase subunit TatA [K03116]
  tatB (LA521A_01490): Sec-independent protein translocase protein TatB [K03117]
  tatC (LA521A_01480): twin-arginine translocase subunit TatC [K03118]
  lepB (LA521A_24270): signal peptidase I [K03100; EC 3.4.21.89]
  lspA (LA521A_12390): signal peptidase II [K03101; EC 3.4.23.36]

The pathway described above: Protein export - Lysobacter auxotrophicus
KEGG pathway laux03060
Class: Genetic Information Processing > Folding, sorting and degradation

The protein export is the active transport of proteins from the cytoplasm to the exterior of the cell, or to the periplasmic compartment in Gram-negative bacteria. The sec dependent pathway is the general protein export system that transports newly synthesized proteins into or across the cell membrane. The translocation channel is formed from a conserved trimeric membrane protein complex, called the Sec61/SecY complex. The twin-arginine translocation (Tat) pathway is another protein transport system that transports folded proteins in bacteria, archaea, and chloroplasts. Many Tat systems comprise three functionally different membrane proteins, TatA, TatB, and TatC, but TatA and TatE seem to have overlapping functions, with TatA having by far the more important role.
